Chorismate biosynthesis in Pontimicrobium aquaticum

Class: Metabolic intermediate biosynthesis. Proteins placed by automatic annotation (unreviewed entries).

Sub-pathway: chorismate from D-erythrose 4-phosphate and phosphoenolpyruvate
Step 3 of 7: 3-dehydroquinate dehydratase (EC 4.2.1.10). Genes: aroQ (E5167_12070, A0A4U0EQT7)
  3-dehydroquinate = 3-dehydroshikimate + H2O [RHEA:21096]
Step 5 of 7: shikimate kinase (EC 2.7.1.71). Genes: aroK (E5167_14530, A0A4U0EL31)
  shikimate + ATP = 3-phosphoshikimate + ADP + H(+) [RHEA:13121]
Step 6 of 7: 3-phosphoshikimate 1-carboxyvinyltransferase (EC 2.5.1.19). Genes: aroA (E5167_03370, A0A4U0EYA9)
  3-phosphoshikimate + phosphoenolpyruvate = 5-O-(1-carboxyvinyl)-3-phosphoshikimate + phosphate [RHEA:21256]
Step 7 of 7: chorismate synthase (EC 4.2.3.5). Genes: aroC (E5167_12565, A0A4U0EP61)
  5-O-(1-carboxyvinyl)-3-phosphoshikimate = chorismate + phosphate [RHEA:21020]
